# Msr1
Organism: Rattus norvegicus (translated from human by orthology)
Evidence: text mining, prediction, high-throughput screens or automatic expansion of pathway diagrams; not curated as such by hand
Identifier: D3ZDS2

Text-mined or predicted regulation:
Cebpb (CCAAT/enhancer-binding protein beta) induces transcription of Msr1 [ExTRI; PMID 9743233]
F7EYG9 induces transcription of Msr1 [TFactS, DoRothEA confidence D; PMID 16689942]
Ncoa3 induces transcription of Msr1 [ExTRI; PMID 19463689]
Transcription factors without a cited paper, each regulates transcription of Msr1: A0A8I5ZMQ8, A6IHU9, Egr1, Esr1, Gata2, Hnf4a, Prdm14, Tal1 [PAZAR, DoRothEA confidence D]; Ets1, Fos [RegNetwork, TRED, DoRothEA confidence D]; Nme2, Pax8, Pou2f1, Sox11, Zfp644 [ReMap, DoRothEA confidence D]